Reactions without an EC number in the metabolic network rhea_RAT of Rattus norvegicus (Rat) (part 6 of 7)

- N(6)-methyl-L-lysyl-[protein] + 2-oxoglutarate + O2 <=> L-lysyl-[protein] + formaldehyde + CO2 + succinate [generic compartment 1]. Genes: Riox1
- reduced [NADPH--hemoprotein reductase] + (9Z,12Z)-octadecadienoate + O2 <=> oxidized [NADPH--hemoprotein reductase] + 17-hydroxy-(9Z,12Z)-octadecadienoate + H2O [generic compartment 1]. Genes: Cyp4a1
- NADH + (E)-4-hydroxynon-2-enal + H(+) <=> NAD(+) + (E)-4-hydroxynon-2-en-1-ol [generic compartment 1]. Genes: Adh7
- N(4)-(alpha-D-Man-(1->2)-alpha-D-Man-(1->2)-alpha-D-Man-(1->3)-[alpha-D-Man-(1->2)-alpha-D-Man-(1->3)-[alpha-D-Man-(1->2)-alpha-D-Man-(1->6)]-alpha-D-Man-(1->6)]-beta-D-Man-(1->4)-beta-D-GlcNAc-(1->4)-beta-D-GlcNAc)-L-asparaginyl-[protein] (N-glucan mannose isomer 9A1,2,3B1,2,3) + UDP-alpha-D-glucose <=> N(4)-(alpha-D-Glc-(1->3)-alpha-D-Man-(1->2)-alpha-D-Man-(1->2)-alpha-D-Man-(1->3)-[alpha-D-Man-(1->2)-alpha-D-Man-(1->3)-[alpha-D-Man-(1->2)-alpha-D-Man-(1->6)]-alpha-D-Man-(1->6)]-beta-D-Man-(1->4)-beta-D-GlcNAc-(1->4)-beta-D-GlcNAc)-L-asparaginyl-[protein] + UDP [generic compartment 1]. Genes: Uggt1
- 2 Fe(II)-[cytochrome b5] + N(omega)-hydroxy-L-arginine <=> 2 Fe(III)-[cytochrome b5] + L-arginine + H2O [generic compartment 1]. Genes: Mtarc2
- H(+) + phosphocholine + glycerol <=> glycero-2-phosphocholine + H2O [generic compartment 1]. Genes: Enpp6
- 1-O-methyl-(9Z,12Z)-octadecadienoate + O2 <=> 1-O-methyl-(9R)-hydroperoxy-(10E,12Z)-octadecadienoate [generic compartment 1]. Genes: Alox12b
- O2 + 1-O-methyl-20-hydroxy-(5Z,8Z,11Z,14Z)-eicosatetraenoate <=> 1-O-methyl-8-hydroperoxy-20-hydroxy-(5Z,9E,11Z,14Z)-eicosatetraenoate [generic compartment 1]. Genes: Alox12b
- O2 + 1-O-methyl-20-hydroxy-(5Z,8Z,11Z,14Z)-eicosatetraenoate <=> 1-O-methyl-12-hydroperoxy-20-hydroxy-(5Z,8Z,10E,14Z)-eicosatetraenoate [generic compartment 1]. Genes: Alox12b
- O2 + 1-O-methyl-20-hydroxy-(5Z,8Z,11Z,14Z)-eicosatetraenoate <=> 1-O-methyl-9-hydroperoxy-20-hydroxy-(5Z,7E,11Z,14Z)-eicosatetraenoate [generic compartment 1]. Genes: Alox12b
- N(6),N(6)-dimethyl-L-lysyl(20)-[histone H4] + S-adenosyl-L-methionine <=> N(6),N(6),N(6)-trimethyl-L-lysyl(20)-[histone H4] + S-adenosyl-L-homocysteine [generic compartment 1]. Genes: Kmt5b or Kmt5c
- L-lysyl-[protein] + (S)-lactoyl-CoA <=> CoA + N(6)-[(S)-lactoyl]-L-lysyl-[protein] [generic compartment 1]. Genes: Pag1 or Kat5
- GDP + an alpha-Neu5Ac-(2->3)-beta-D-Gal-(1->4)-[alpha-L-Fuc-(1->3)]-beta-D-GlcNAc6S derivative <=> GDP-beta-L-fucose + an alpha-Neu5Ac-(2->3)-beta-D-Gal-(1->4)-beta-D-GlcNAc6S derivative [generic compartment 1]. Genes: Fut4 or Fut7
- GDP + H(+) + alpha-Neu5Ac-(2->3)-beta-D-Gal-(1->4)-[alpha-L-Fuc-(1->3)]-beta-D-GlcNAc-(1->3)-beta-D-Gal-(1->4)-D-Glc <=> GDP-beta-L-fucose + alpha-Neu5Ac-(2->3)-beta-D-Gal-(1->4)-beta-D-GlcNAc-(1->3)-beta-D-Gal-(1->4)-D-Glc [generic compartment 1]. Genes: Fut7
- N-octanoylsphing-4-enine + phosphate <=> N-(octanoyl)-sphing-4-enine-1-phosphate + H2O [generic compartment 1]. Genes: Lpp1 or Plpp2 or Lpp3
- GDP + H(+) + alpha-Neu5Ac-(2->3)-beta-D-Gal-(1->4)-[alpha-L-Fuc-(1->3)]-beta-D-GlcNAc-(1->3)-beta-D-Gal-(1->4)-beta-D-GlcNAc-(1->3)-beta-D-Gal-(1->4)-beta-D-GlcNAc <=> GDP-beta-L-fucose + alpha-Neu5Ac-(2->3)-beta-D-Gal-(1->4)-beta-D-GlcNAc-(1->3)-beta-D-Gal-(1->4)-beta-D-GlcNAc-(1->3)-beta-D-Gal-(1->4)-beta-D-GlcNAc [generic compartment 1]. Genes: Fut7
- GDP + H(+) + alpha-Neu5Ac-(2->3)-beta-D-Gal-(1->4)-[alpha-L-Fuc-(1->3)]-beta-D-GlcNAc-(1->3)-beta-D-Gal-(1->4)-[alpha-L-Fuc-(1->3)]-beta-D-GlcNAc-(1->3)-beta-D-Gal-(1->4)-beta-D-GlcNAc <=> GDP-beta-L-fucose + alpha-Neu5Ac-(2->3)-beta-D-Gal-(1->4)-beta-D-GlcNAc-(1->3)-beta-D-Gal-(1->4)-[alpha-L-Fuc-(1->3)]-beta-D-GlcNAc-(1->3)-beta-D-Gal-(1->4)-beta-D-GlcNAc [generic compartment 1]. Genes: Fut7
- N-(9Z-octadecenoyl) ethanolamine + phosphate <=> N-(9Z-octadecenoyl)-ethanolamine phosphate + H2O [generic compartment 1]. Genes: Lpp1 or Plpp2 or Lpp3
- hexadecanoate + H(+) + 2-nonadioyl-sn-glycero-3-phosphocholine <=> 1-hexadecanoyl-2-nonadioyl-sn-glycero-3-phosphocholine + H2O [generic compartment 1]. Genes: Pla2g15
- N-(acetyl)-sphing-4-enine + 1-hexadecanoyl-2-nonadioyl-sn-glycero-3-phosphocholine <=> 1-hexadecanoyl-N-(acetyl)-sphing-4-enine + 2-nonadioyl-sn-glycero-3-phosphocholine [generic compartment 1]. Genes: Pla2g15
- hexadecanoate + H(+) + 2-glutaroyl-sn-glycero-3-phosphocholine <=> 1-hexadecanoyl-2-glutaroyl-sn-glycero-3-phosphocholine + H2O [generic compartment 1]. Genes: Pla2g15
- hexadecanoate + H(+) + 2-(5-oxopentanoyl)-sn-glycero-3-phosphocholine <=> 1-hexadecanoyl-2-(5-oxopentanoyl)-sn-glycero-3-phosphocholine + H2O [generic compartment 1]. Genes: Pla2g15
- hexadecanoate + H(+) + 2-(9-oxononanoyl)-sn-glycero-3-phosphocholine <=> 1-hexadecanoyl-2-(9-oxononanoyl)-sn-glycero-3-phosphocholine + H2O [generic compartment 1]. Genes: Pla2g15
- UDP + a neolactoside nLc6Cer <=> UDP-alpha-D-galactose + a neolactoside IV(3)-beta-GlcNAc-nLc4Cer [generic compartment 1]. Genes: B4galt1 or B4galt3
- UDP + a beta-D-galactosyl-(1->4)-beta-D-glucosyl-(1<->1)-ceramide <=> UDP-alpha-D-galactose + a beta-D-glucosylceramide [generic compartment 1]. Genes: B4galt1 or B4galt3
- GDP + a lactoside IV(2),III(4)-a-[Fuc]2-Lc4Cer <=> GDP-beta-L-fucose + a lactoside III(4)-a-Fuc-Lc4Cer [generic compartment 1]. Genes: Fut2
- O2 + (5Z,8Z)-eicosadienoate <=> (5S)-hydroperoxy-(6E,8Z)-eicosadienoate [generic compartment 1]. Genes: Alox5
- (12S)-hydroxy-(5Z,8Z,10E,14Z)-eicosatetraenoate + O2 <=> (5S)-hydroperoxy-(12S)-hydroxy-(6E,8Z,10E,14Z)-eicosatetraenoate [generic compartment 1]. Genes: Alox5
- glycine + 2,3-didehydrophenylalanine <=> glycyldehydrophenylalanine + H2O [generic compartment 1]. Genes: Dpep1
- 6 Fe(II)-[cytochrome b5] + 3 O2 + 4alpha-methyl-5alpha-cholest-7-en-3beta-ol <=> 6 Fe(III)-[cytochrome b5] + 4alpha-carboxy-5alpha-cholest-7-en-3beta-ol + 4 H2O [generic compartment 1]. Genes: Msmo1
- 6 Fe(II)-[cytochrome b5] + 4,4-dimethyl-5alpha-cholest-8-en-3beta-ol + 3 O2 <=> 6 Fe(III)-[cytochrome b5] + 4alpha-carboxy-4beta-methyl-5alpha-cholest-8-en-3beta-ol + 4 H2O [generic compartment 1]. Genes: Msmo1
- 6 Fe(II)-[cytochrome b5] + 3 O2 + 4alpha-methyl-5alpha-cholest-8-en-3beta-ol <=> 6 Fe(III)-[cytochrome b5] + 4alpha-carboxy-5alpha-cholest-8-ene-3beta-ol + 4 H2O [generic compartment 1]. Genes: Msmo1
- GDP + alpha-L-fucosyl-(1->2)-beta-D-galactosyl-(1->3)-N-acetyl-D-galactosamine + H(+) <=> GDP-beta-L-fucose + beta-D-galactosyl-(1->3)-N-acetyl-D-galactosamine [generic compartment 1]. Genes: Fut1 or Fut2
- (9Z,12Z,15Z)-octadecatrienoate + NH4(+) <=> (9Z,12Z,15Z)-octadecatrienamide + H2O [generic compartment 1]. Genes: Faah
- tetradecanoate + NH4(+) <=> tetradecamide + H2O [generic compartment 1]. Genes: Faah
- (8Z,11Z,14Z)-eicosatrienoate + NH4(+) <=> (8Z,11Z,14Z)-eicosatrienamide + H2O [generic compartment 1]. Genes: Faah
- (11Z,14Z,17Z)-eicosatrienoate + NH4(+) <=> (11Z,14Z,17Z)-eicosatrienamide + H2O [generic compartment 1]. Genes: Faah
- (11Z,14Z)-eicosadienoate + NH4(+) <=> (11Z,14Z)-eicosadienamide + H2O [generic compartment 1]. Genes: Faah
- NH4(+) + (6Z)-octadecenoate <=> (6Z)-octadecenamide + H2O [generic compartment 1]. Genes: Faah
- (5Z,8Z,11Z,14Z)-eicosatetraenoate + NH4(+) <=> (5Z,8Z,11Z,14Z)-eicosatetraenamide + H2O [generic compartment 1]. Genes: Faah
- (9Z,12Z)-octadecadienoate + NH4(+) <=> (9Z,12Z)-octadecadienamide + H2O [generic compartment 1]. Genes: Faah
- (15Z)-tetracosenoate + NH4(+) <=> (15Z)-tetracosenamide + H2O [generic compartment 1]. Genes: Faah
- (5Z,8Z,11Z,14Z)-eicosatetraenoate + H(+) + methanol <=> 1-O-methyl-(5Z,8Z,11Z,14Z)-eicosatetraenoate + H2O [generic compartment 1]. Genes: Faah
- a ribonucleotide in U6 snRNA + S-adenosyl-L-methionine <=> a 2'-O-methylribonucleotide in U6 snRNA + S-adenosyl-L-homocysteine [generic compartment 1]. Genes: Fbl
- peroxynitrite <=> nitrate [generic compartment 1]. Genes: Thap4
- (11Z)-eicosenoate + NH4(+) <=> (11Z)-eicosenamide + H2O [generic compartment 1]. Genes: Faah
- ethanolamine + docosanoate <=> N-docosanoyl-ethanolamine + H2O [generic compartment 1]. Genes: Faah
- N-tetracosanoyl-taurine + H2O <=> taurine + tetracosanoate [generic compartment 1]. Genes: Faah
- (15Z)-tetracosenoate + ethanolamine <=> N-(15Z-tetracosenoyl)-ethanolamine + H2O [generic compartment 1]. Genes: Faah
- (9Z)-octadecenoate + taurine <=> N-(9Z-octadecenoyl)-taurine + H2O [generic compartment 1]. Genes: Faah
- taurine + docosanoate <=> N-docosanoyl-taurine + H2O [generic compartment 1]. Genes: Faah
- (15Z)-tetracosenoate + taurine <=> N-(15Z-tetracosenoyl)-taurine + H2O [generic compartment 1]. Genes: Faah
- taurine + tricosanoate <=> N-tricosanoyl-taurine + H2O [generic compartment 1]. Genes: Faah
- 2 superoxide + NADP(+) + H(+) <=> NADPH + 2 O2 [generic compartment 1]. Genes: Nox4 or Nox1 or Nox3
- octadecanoyl-[ACP] + H2O <=> holo-[ACP] + octadecanoate [generic compartment 1]. Genes: Fasn
- 2-[12-hydroperoxy-(5Z,8Z,10E,14Z)-eicosatetraenoyl]-glycerol <=> 2-(5Z,8Z,11Z,14Z-eicosatetraenoyl)-glycerol + O2 [generic compartment 1]. Genes: Alox15b
- 1-octadecanoyl-2-(15-hydroxy-(5Z,8Z,11Z,13E)-eicosatetraenoyl)-sn-glycero-3-phosphoethanolamine + H2O <=> 15-hydroxy-(5Z,8Z,11Z,13E)-eicosatetraenoate + H(+) + 1-octadecanoyl-sn-glycero-3-phosphoethanolamine [generic compartment 1]. Genes: Pla2g6
- 1-octadecanoyl-2-(15-hydroperoxy-5Z,8Z,11Z,13E-eicosatetraenoyl)-sn-glycero-3-phosphocholine <=> O2 + 1-octadecanoyl-2-(5Z,8Z,11Z,14Z-eicosatetraenoyl)-sn-glycero-3-phosphocholine [generic compartment 1]. Genes: Alox15b
- 1-octadecanoyl-2-(15-hydroperoxy-5Z,8Z,11Z,13E-eicosatetraenoyl)-sn-glycero-3-phosphoethanolamine <=> 1-octadecanoyl-2-(5Z,8Z,11Z,14Z)-eicosatetraenoyl-sn-glycero-3-phosphoethanolamine + O2 [generic compartment 1]. Genes: Alox15b
- 1-octadecanoyl-2-(15-hydroperoxy-5Z,8Z,11Z,13E-eicosatetraenoyl)-sn-glycero-3-phospho-(1D-myo-inositol) <=> 1-octadecanoyl-2-(5Z,8Z,11Z,14Z-eicosatetraenoyl)-sn-glycero-3-phospho-(1D-myo-inositol) + O2 [generic compartment 1]. Genes: Alox15b
- a 1-acyl-2-(15-hydroperoxy-5Z,8Z,11Z,13E-eicosatetraenoyl)-sn-glycero-3-phospho-(1D-myo-inositol) <=> a 1-acyl-2-(5Z,8Z,11Z,14Z-eicosatetraenoyl)-sn-glycero-3-phospho-(1D-myo-inositol) + O2 [generic compartment 1]. Genes: Alox15b
- a 1-acyl-2-(8Z,11Z,14Z-eicosatrienoyl)-sn-glycero-3-phospho-(1D-myo-inositol) + O2 <=> a 1-acyl-2-(15-hydroperoxy-8Z,11Z,13E-eicosatrienoyl)-sn-glycero-3-phospho-(1D-myo-inositol) [generic compartment 1]. Genes: Alox15b
- ADP + H(+) + 2-(9Z-octadecenoyl)-sn-glycero-3-phosphate <=> 2-(9Z-octadecenoyl)-glycerol + ATP [generic compartment 1]. Genes: Dgka
- a 1-O-alkyl-2-acetyl-sn-glycero-3-phosphocholine + H2O <=> phosphocholine + a 1-O-alkyl-2-acetyl-sn-glycerol [generic compartment 1]. Genes: Enpp7
- 1-O-octadecyl-2-acetyl-sn-glycerol + H(+) + phosphocholine <=> 1-O-octadecyl-2-acetyl-sn-glycero-3-phosphocholine + H2O [generic compartment 1]. Genes: Enpp7
- 1,2,3-tri-(5Z,8Z,11Z,14Z-eicosatetraenoyl)-glycerol + H2O <=> (5Z,8Z,11Z,14Z)-eicosatetraenoate + 1,2-di-(5Z,8Z,11Z,14Z-eicosatetraenoyl)-glycerol + H(+) [generic compartment 1]. Genes: Daglb
- 1,2,3-(4Z,7Z,10Z,13Z,16Z,19Z-docosahexaenoyl)-glycerol + H2O <=> 1,2-di-(4Z,7Z,10Z,13Z,16Z,19Z-docosahexaenoyl)-glycerol + H(+) + (4Z,7Z,10Z,13Z,16Z,19Z)-docosahexaenoate [generic compartment 1]. Genes: Daglb
- 15-oxoprostaglandin F2alpha + NADPH + H(+) <=> prostaglandin F2alpha + NADP(+) [generic compartment 1]. Genes: Cbr1
- trans-4-hydroxy-L-prolyl-[protein] + CO2 + succinate <=> L-prolyl-[protein] + 2-oxoglutarate + O2 [generic compartment 1]. Genes: Egln2 or Egln3
- NADP(+) + (13S)-13-dihydrodaunorubicin <=> NADPH + daunorubicin [generic compartment 1]. Genes: Cbr1
- angiotensin I + H2O <=> angiotensin-(1-9) + L-leucine [generic compartment 1]. Genes: Ace2
- bradykinin(1-7) + L-phenylalanine <=> bradykinin(1-8) + H2O [generic compartment 1]. Genes: Ace2
- neurotensin-(1-12) + L-leucine <=> neurotensin + H2O [generic compartment 1]. Genes: Ace2
- dynorphin A-(1-13) + H2O <=> dynorphin A-(1-12) + L-lysine [generic compartment 1]. Genes: Ace2
- apelin-12 + L-phenylalanine <=> apelin-13 + H2O [generic compartment 1]. Genes: Ace2
- [Pyr1]apelin-13 + H2O <=> [Pyr1]apelin-12 + L-phenylalanine [generic compartment 1]. Genes: Ace2
- apelin-17 + H2O <=> apelin-16 + L-phenylalanine [generic compartment 1]. Genes: Ace2
- S-adenosyl-L-homocysteine + 2-hydroxy-3-methoxy-17beta-estradiol + H(+) <=> S-adenosyl-L-methionine + 2-hydroxy-17beta-estradiol [generic compartment 1]. Genes: Comt
- S-adenosyl-L-homocysteine + 4-methoxy-17beta-estradiol + H(+) <=> S-adenosyl-L-methionine + 4-hydroxy-17beta-estradiol [generic compartment 1]. Genes: Comt
- octanedioyl-CoA + H2O <=> CoA + octanedioate + H(+) [generic compartment 1]. Genes: Acot8
- CMP + a ganglioside GM1b (d18:1(4E)) <=> CMP-N-acetyl-beta-neuraminate + a ganglioside GA1 (d18:1(4E)) [generic compartment 1]. Genes: St3gal4 or St3gal2
- AH2 + NAD(+) <=> NADH + A [generic compartment 1]. Genes: Aifm1
- prostaglandin G2 + AH2 <=> A + prostaglandin H2 + H2O [generic compartment 1]. Genes: Ptgs1 or Ptgs2
- a ganglioside GM1 (d18:1(4E)) + N-acetylneuraminate <=> a ganglioside GD1a (d18:1(4E)) + H2O [generic compartment 1]. Genes: Neu3
- CMP + a ganglioside GT1a (d18:1(4E)) <=> CMP-N-acetyl-beta-neuraminate + a ganglioside GD1a (d18:1(4E)) [generic compartment 1]. Genes: St8sia5
- ITP + AMP <=> IDP + ADP [generic compartment 1]. Genes: Ak3
- a 1,2-diacyl-sn-glycero-3-phospho-(1D-myo-inositol-3-phosphate) + phosphate <=> a 1,2-diacyl-sn-glycero-3-phospho-(1D-myo-inositol-3,5-bisphosphate) + H2O [generic compartment 1]. Genes: Ptprq or Inpp5e
- (2E)-pristenoyl-CoA + H2O2 <=> (2S)-pristanoyl-CoA + O2 [generic compartment 1]. Genes: Acox3
- dodecanedioyl-CoA + H2O <=> CoA + H(+) + dodecanedioate [generic compartment 1]. Genes: Acot8
- (3E)-decenoyl-CoA + NADP(+) <=> (2E,4E)-decadienoyl-CoA + NADPH + H(+) [generic compartment 1]. Genes: Decr2
- hexanedioyl-CoA + H2O <=> CoA + H(+) + hexanedioate [generic compartment 1]. Genes: Acot8
- eicosanoyl-CoA + (R)-carnitine <=> CoA + O-eicosanoyl-(R)-carnitine [generic compartment 1]. Genes: Cpt2
- 4,8-dimethylnonanoyl-CoA + (R)-carnitine <=> CoA + O-4,8-dimethylnonanoyl-(R)-carnitine [generic compartment 1]. Genes: Crat or Cpt2 or Crot
- O-3-methylbutanoyl-(R)-carnitine + CoA <=> 3-methylbutanoyl-CoA + (R)-carnitine [generic compartment 1]. Genes: Crat
- O-2,6-dimethylheptanoyl-(R)-carnitine + CoA <=> 2,6-dimethylheptanoyl-CoA + (R)-carnitine [generic compartment 1]. Genes: Crat
- tetracosanoyl-CoA + diphosphate + AMP <=> CoA + ATP + tetracosanoate [generic compartment 1]. Genes: Acsbg2 or Slc27a1 or Slc27a2 or Slc27a5
- hexacosanoyl-CoA + diphosphate + AMP <=> CoA + ATP + hexacosanoate [generic compartment 1]. Genes: Slc27a5
- UDP + a ganglioside GT2 (d18:1(4E)) <=> UDP-N-acetyl-alpha-D-galactosamine + a ganglioside GT3 (d18:1(4E)) [generic compartment 1]. Genes: B4galnt1
- CoA + (9E)-octadecenoate + H(+) <=> (9E)-octadecenoyl-CoA + H2O [generic compartment 1]. Genes: Acot1 or Acot2
- (5Z,8Z,11Z,14Z,17Z)-eicosapentaenoyl-CoA + cholesterol <=> CoA + (5Z,8Z,11Z,14Z,17Z-eicosapentaenoyl)-cholesterol [generic compartment 1]. Genes: Soat2
- hexadecanoate + 2 Fe(II)-[cytochrome b5] + O2 <=> 2 Fe(III)-[cytochrome b5] + (R)-2-hydroxyhexadecanoate + H2O [generic compartment 1]. Genes: Fa2h
- AH2 + 2 aquacob(III)alamin <=> 2 Vitamin B12r + A + 2 H2O [generic compartment 1]. Genes: Mtrr
- UDP + prunetin-4'-O-beta-D-glucuronide <=> UDP-alpha-D-glucuronate + prunetin [generic compartment 1]. Genes: Ugt1a1 or Uggt1
- UDP + prunetin-5-O-beta-D-glucuronide <=> UDP-alpha-D-glucuronate + prunetin [generic compartment 1]. Genes: Uggt1 or Uggt1
- UDP + losartan-2-N-beta-D-glucuronide <=> UDP-alpha-D-glucuronate + losartan [generic compartment 1]. Genes: Ugt1a1 or Uggt1 or Ugt2b7
- UDP + candesartan O-beta-D-glucuronoside <=> UDP-alpha-D-glucuronate + candesartan [generic compartment 1]. Genes: Uggt1 or Uggt1 or Ugt2b7
- UDP + candesartan-2-N-beta-D-glucuronide <=> UDP-alpha-D-glucuronate + candesartan [generic compartment 1]. Genes: Uggt1 or Ugt2b7
- UDP + zolarsartan O-beta-D-glucuronoside <=> UDP-alpha-D-glucuronate + zolasartan [generic compartment 1]. Genes: Ugt2b7
- UDP + zolarsartan-1-N-beta-D-glucuronide <=> UDP-alpha-D-glucuronate + zolasartan [generic compartment 1]. Genes: Uggt1
- UDP + zolarsartan-2-N-beta-D-glucuronide <=> UDP-alpha-D-glucuronate + zolasartan [generic compartment 1]. Genes: Uggt1
- 2 Fe(II)-[cytochrome b5] + an N-acylsphing-4-enine + O2 <=> 2 Fe(III)-[cytochrome b5] + an N-acyl-sphinga-4E,14Z-dienine + 2 H2O [generic compartment 1]. Genes: Fads3
- 2 Fe(II)-[cytochrome b5] + N-(hexanoyl)sphing-4-enine + O2 <=> 2 Fe(III)-[cytochrome b5] + N-hexanoyl-sphinga-4E,14Z-dienine + 2 H2O [generic compartment 1]. Genes: Fads3
- (9Z)-octadecenoate + H(+) + 1-hexadecanoyl-sn-glycero-3-phosphate <=> 1-hexadecanoyl-2-(9Z-octadecenoyl)-sn-glycero-3-phosphate + H2O [generic compartment 1]. Genes: Pla2g10
- O-phospho-L-seryl-[protein] + GDP <=> L-seryl-[protein] + GTP [generic compartment 1]. Genes: Pck1
- (5Z,8Z,11Z,14Z)-eicosatetraenoate + glycine <=> N-(5Z,8Z,11Z,14Z)-eicosatetraenoyl-glycine + H2O [generic compartment 1]. Genes: Faah
- (5Z,8Z,11Z,14Z)-eicosatetraenoate + L-serine <=> N-(5Z,8Z,11Z,14Z-eicosatetraenoyl)-L-serine + H2O [generic compartment 1]. Genes: Faah
- (5Z,8Z,11Z,14Z)-eicosatetraenoyl-CoA + 1-(10Z-heptadecenoyl)-sn-glycero-3-phosphoethanolamine <=> 1-(10Z-heptadecenoyl)-2-(5Z,8Z,11Z,14Z-eicosatetraenoyl)-sn-glycero-3-phosphoethanolamine + CoA [generic compartment 1]. Genes: Lpcat3
- 1-(10Z-heptadecenoyl)-sn-glycero-3-phosphoethanolamine + (9Z,12Z)-octadecadienoyl-CoA <=> 1-(10Z-heptadecenoyl)-2-(9Z,12Z-octadecadienoyl)-sn-glycero-3-phosphoethanolamine + CoA [generic compartment 1]. Genes: Lpcat3
- cholesterol + (9Z)-hexadecenoyl-CoA <=> CoA + cholesteryl (9Z)-hexadecenoate [generic compartment 1]. Genes: Soat1
- cholesterol + (11Z)-octadecenoyl-CoA <=> CoA + cholesteryl (11Z)-octadecenoate [generic compartment 1]. Genes: Soat1
- cholesteryl (7Z)-octadecenoate + CoA <=> cholesterol + (7Z)-octadecenoyl-CoA [generic compartment 1]. Genes: Soat1
- beta-D-GalNAc-(1->4)-alpha-L-IdoA-(1->3)-beta-D-GalNAc-4-sulfate-(1->4)-alpha-L-IdoA-(1->3)-D-GalNAc-4-sulfate + H2O <=> alpha-L-IdoA-(1->3)-beta-D-GalNAc-4-sulfate-(1->4)-alpha-L-IdoA-(1->3)-D-GalNAc-4-sulfate + N-acetyl-D-galactosamine [generic compartment 1]. Genes: Hexa or Hexb
- N-acetyl-beta-D-6-sulfogalactosaminyl-(1->4)-alpha-L-iduronyl-(1->3)-N-acetyl-D-6-sulfogalactosamine + H2O <=> alpha-L-iduronyl-(1->3)-N-acetyl-D-6-sulfogalactosamine + N-acetyl-beta-D-galactosamine 6-sulfate [generic compartment 1]. Genes: Hexa or Hexb
- lactose + N-acetylneuraminate <=> N-acetyl-alpha-neuraminosyl-(2->3)-beta-D-galactosyl-(1->4)-D-glucose + H2O [generic compartment 1]. Genes: Neu2
- O2 + (7S)-hydroperoxy-(4Z,8E,10Z,13Z,16Z,19Z)-docosahexaenoate <=> (7S,14S)-dihydroperoxy-(4Z,8E,10Z,12E,16Z,19Z)-docosahexaenoate [generic compartment 1]. Genes: Alox12 or Alox15
- O2 + (7S)-hydroperoxy-(4Z,8E,10Z,13Z,16Z,19Z)-docosahexaenoate <=> (7S,17S)-dihydroperoxy-(4Z,8E,10Z,13Z,15E,19Z)-docosahexaenoate [generic compartment 1]. Genes: Alox12 or Alox15 or Alox15b
- reduced [NADPH--hemoprotein reductase] + 20-hydroxy-(5Z,8Z,11Z,14Z)-eicosatetraenoate + O2 <=> oxidized [NADPH--hemoprotein reductase] + 20-hydroxy-8,9-epoxy-(5Z,11Z,14Z)-eicosatrienoate + H2O [generic compartment 1]. Genes: Cyp2c-23
- NADP(+) + glycochenodeoxycholate <=> NADPH + H(+) + 7-oxoglycolithocholate [generic compartment 1]. Genes: Hsd11b1
- NADP(+) + taurochenodeoxycholate <=> NADPH + H(+) + 7-oxotaurolithocholate [generic compartment 1]. Genes: Hsd11b1
- S-[(2E,6E,10E)-geranylgeranyl]-L-glutathione + H2O <=> S-[(2E,6E,10E)-geranylgeranyl]-L-cysteinylglycine + L-glutamate [generic compartment 1]. Genes: Ggt5
- reduced [NADPH--hemoprotein reductase] + testosterone + O2 <=> oxidized [NADPH--hemoprotein reductase] + 2alpha,17beta-dihydroxyandrost-4-en-3-one + H2O [generic compartment 1]. Genes: Cyp2c11
- CMP + a 3-O-{alpha-Neu5Ac-(2->3)-beta-D-Gal-(1->3)-[alpha-Neu5Ac-(2->6)]-alpha-D-GalNAc}-L-seryl-[protein] <=> CMP-N-acetyl-beta-neuraminate + 3-O-[alpha-Neu5Ac-(2->3)-beta-D-Gal-(1->3)-alpha-D-GalNAc]-L-Ser-[protein] [generic compartment 1]. Genes: St6galnac3
- CMP + a 3-O-{alpha-Neu5Ac-(2->3)-beta-D-Gal-(1->3)-[alpha-Neu5Ac-(2->6)]-alpha-D-GalNAc}-L-threonyl-[protein] <=> CMP-N-acetyl-beta-neuraminate + 3-O-[alpha-Neu5Ac-(2->3)-beta-D-Gal-(1->3)-alpha-D-GalNAc]-L-Thr-[protein] [generic compartment 1]. Genes: St6galnac3
- oxidized [electron-transfer flavoprotein] + (2R)-2-methylbutanoyl-CoA <=> reduced [electron-transfer flavoprotein] + ethylacryloyl-CoA [generic compartment 1]. Genes: Acadsb
- oxidized [electron-transfer flavoprotein] + valproyl-CoA <=> reduced [electron-transfer flavoprotein] + (2E)-2-propylpent-2-enoyl-CoA [generic compartment 1]. Genes: Acadsb
- ADP + 1,2-dihexadecanoyl-sn-glycero-3-phospho-(1D-myo-inositol-4,5-bisphosphate) + H(+) <=> ATP + 1,2-dihexadecanoyl-sn-glycero-3-phospho-(1D-myo-inositol-4-phosphate) [generic compartment 1]. Genes: Pip5k1a
- CMP + a globoside MSGG <=> CMP-N-acetyl-beta-neuraminate + a globoside GalGb4Cer [generic compartment 1]. Genes: St3gal2
- CMP + a neolactoside IV(3)-alpha-NeuAc-nLc4Cer <=> CMP-N-acetyl-beta-neuraminate + a neolactoside nLc4Cer [generic compartment 1]. Genes: St3gal4
- reduced [NADPH--hemoprotein reductase] + 9-cis-retinal + O2 <=> oxidized [NADPH--hemoprotein reductase] + 9-cis-retinoate + H2O [generic compartment 1]. Genes: Cyp2j4
- 5'-deoxyadenosine + 3'-deoxy-3',4'-didehydro-CTP + A + L-methionine + H2O <=> CTP + AH2 + S-adenosyl-L-methionine [generic compartment 1]. Genes: Rsad2
- kynurenate + (2S)-2-aminobutanoate + H2O <=> 2-oxobutanoate + L-kynurenine [generic compartment 1]. Genes: Aadat
- kynurenate + L-tryptophan + H2O <=> indole-3-pyruvate + L-kynurenine [generic compartment 1]. Genes: Aadat
- kynurenate + L-2-aminohexanoate + H2O <=> 2-oxohexanoate + L-kynurenine [generic compartment 1]. Genes: Aadat
- kynurenate + L-leucine + H2O <=> 4-methyl-2-oxopentanoate + L-kynurenine [generic compartment 1]. Genes: Aadat
- kynurenate + L-2-aminopentanoate + H2O <=> 2-oxopentanoate + L-kynurenine [generic compartment 1]. Genes: Aadat
- kynurenate + L-phenylalanine + H2O <=> 3-phenylpyruvate + L-kynurenine [generic compartment 1]. Genes: Aadat
- L-cysteinyl-[protein] + S-adenosyl-L-methionine <=> S-methyl-L-cysteinyl-[protein] + S-adenosyl-L-homocysteine [generic compartment 1]. Genes: Dnmt3a
- L-glutaminyl-[protein] + serotonin <=> 5-serotonyl-L-glutamyl-[protein] + NH4(+) [generic compartment 1]. Genes: Tgm2
- L-glutaminyl-[protein] + dopamine <=> 5-dopaminyl-L-glutamyl-[protein] + NH4(+) [generic compartment 1]. Genes: Tgm2
- L-glutaminyl-[protein] + (R)-noradrenaline <=> 5-(R)-noradrenalinyl-L-glutamyl-[protein] + NH4(+) [generic compartment 1]. Genes: Tgm2
- L-glutaminyl-[protein] + histamine <=> 5-histaminyl-L-glutamyl-[protein] + NH4(+) [generic compartment 1]. Genes: Tgm2
- L-cysteinyl-[protein] + S-nitroso-L-cysteinyl-[GAPDH] <=> L-cysteinyl-[GAPDH] + S-nitroso-L-cysteinyl-[protein] [generic compartment 1]. Genes: Gapdh
- (S)-lactate + L-phenylalanine <=> N-[(S)-lactoyl]-L-phenylalanine + H2O [generic compartment 1]. Genes: Cndp2
- a very long-chain fatty acyl-CoA + H2O <=> CoA + a very long-chain fatty acid [generic compartment 1]. Genes: Abcd1 or Abcd2 or Abcd3
- (9Z)-octadecenoate + H(+) + 1-(1Z-hexadecenyl)-sn-glycero-3-phosphocholine <=> 1-O-(1Z-hexadecenyl)-2-(9Z-octadecenoyl)-sn-glycero-3-phosphocholine + H2O [generic compartment 1]. Genes: Pnpla8
- (8Z,11Z,14Z)-eicosatrienoate + 2 O2 <=> prostaglandin G1 [generic compartment 1]. Genes: Ptgs2
- sphing-4-enine-phosphocholine + H2O <=> sphing-4-enine + H(+) + phosphocholine [generic compartment 1]. Genes: Enpp6
- UDP + a neolactoside IV(3)-beta-GlcNAc-nLc4Cer(d18:1(4E)) <=> UDP-N-acetyl-alpha-D-glucosamine + a neolactoside nLc4Cer(d18:1(4E)) [generic compartment 1]. Genes: B3gnt5
- 8-oxo-dADP + H2O <=> 8-oxo-dAMP + H(+) + phosphate [generic compartment 1]. Genes: Nudt18
- (15R)-hydroperoxy-(5Z,8Z,11Z,13E)-eicosatetraenoate <=> 15-oxo-(5Z,8Z,11Z,13E)-eicosatetraenoate + H2O [generic compartment 1]. Genes: Alox15
- (9Z)-octadecenoyl-CoA + 1-(9Z-octadecenoyl)-sn-glycero-3-phosphate <=> CoA + 1,2-di-(9Z-octadecenoyl)-sn-glycero-3-phosphate [generic compartment 1]. Genes: Abhd5 or Gpat2 or Gpat3 or Aytl1
- (9Z)-octadecenoyl-CoA + 2-(9Z-octadecenoyl)-glycerol <=> CoA + 1,2-di-(9Z-octadecenoyl)-sn-glycerol [generic compartment 1]. Genes: Dgat1 or Dgat2
- hexadecanoyl-CoA + a 1-acyl-sn-glycero-3-phosphate <=> CoA + 1-acyl-2-hexadecanoyl-sn-glycero-3-phosphate [generic compartment 1]. Genes: Lpcat1
- NADP(+) + ursodeoxycholate <=> NADPH + H(+) + 7-oxolithocholate [generic compartment 1]. Genes: Hsd11b1
- (7Z,10Z,13Z,16Z,19Z)-docosapentaenoyl-CoA + malonyl-CoA + H(+) <=> CoA + (9Z,12Z,15Z,18Z,21Z)-3-oxotetracosapentaenoyl-CoA + CO2 [generic compartment 1]. Genes: Elovl2
- UDP + a ganglioside GD2 (d18:1(4E)) <=> UDP-N-acetyl-alpha-D-galactosamine + a ganglioside GD3 (d18:1(4E)) [generic compartment 1]. Genes: B4galnt1
- CMP + a ganglioside GT3 (d18:1(4E)) <=> CMP-N-acetyl-beta-neuraminate + a ganglioside GD3 (d18:1(4E)) [generic compartment 1]. Genes: St8sia5
- CMP + a ganglioside GP1c (d18:1(4E)) <=> CMP-N-acetyl-beta-neuraminate + a ganglioside GQ1c (d18:1(4E)) [generic compartment 1]. Genes: St8sia5
- sphing-4-enine + dodecanoate <=> N-dodecanoylsphing-4-enine + H2O [generic compartment 1]. Genes: Asah1 or Asah2 or Naaa
- sphing-4-enine + octanoate <=> N-octanoylsphing-4-enine + H2O [generic compartment 1]. Genes: Asah1 or Asah2
- sphing-4-enine + octadecanoate <=> N-octadecanoylsphing-4-enine + H2O [generic compartment 1]. Genes: Asah1 or Asah2
- sphing-4-enine + hexanoate <=> N-(hexanoyl)sphing-4-enine + H2O [generic compartment 1]. Genes: Asah1 or Asah2
- N-(acetyl)-sphing-4-enine + H2O <=> sphing-4-enine + acetate [generic compartment 1]. Genes: Asah1
- S-nitrosoglutathione + NADPH + H(+) <=> NADP(+) + S-(hydroxysulfenamide)glutathione [generic compartment 1]. Genes: Akr1a1 or Cbr1
- hexadecanoate + sphing-4-enine <=> N-hexadecanoylsphing-4-enine + H2O [generic compartment 1]. Genes: Asah1 or Asah2 or Naaa
- (15Z)-tetracosenoate + sphing-4-enine <=> N-(15Z-tetracosenoyl)-sphing-4-enine + H2O [generic compartment 1]. Genes: Asah2
- NADP(+) + (E)-4-oxonon-2-en-1-ol <=> NADPH + H(+) + (E)-4-oxonon-2-enal [generic compartment 1]. Genes: Kcnab2
- NADH + all-trans-4-hydroxyretinal + H(+) <=> NAD(+) + all-trans-4-hydroxyretinol [generic compartment 1]. Genes: Adh7
- (5S)-hydroperoxy-(18R)-hydroxy-(6E,8Z,11Z,14Z,16E)-eicosapentaenoate <=> (18R)-hydroxy-(5Z,8Z,11Z,14Z,16E)-eicosapentaenoate + O2 [generic compartment 1]. Genes: Alox5
- beta-D-glucose + D-glucose <=> D-cellobiose + H2O [generic compartment 1]. Genes: Lct
- UDP + a ganglioside GD1b (d18:1(4E)) <=> UDP-alpha-D-galactose + a ganglioside GD2 (d18:1(4E)) [generic compartment 1]. Genes: B3galt4
- (5S)-hydroperoxy-(15S)-hydroxy-(6E,8Z,11Z,13E)-eicosatetraenoate <=> (15S)-hydroxy-(5Z,8Z,11Z,13E)-eicosatetraenoate + O2 [generic compartment 1]. Genes: Alox5
- (5Z,8Z,11Z,14Z)-eicosatetraenoyl-CoA + sn-glycerol 3-phosphate <=> CoA + 1-(5Z,8Z,11Z,14Z-eicosatetraenoyl)-sn-glycero-3-phosphate [generic compartment 1]. Genes: Gpat2
- hexadecanoate + 1-hexadecanoyl-2-(9Z-octadecenoyl)-glycerol + H(+) <=> 1,3-dihexadecanoyl-2-(9Z-octadecenoyl)glycerol + H2O [generic compartment 1]. Genes: Plb1
- NADH + 15-oxo-(5S,6R)-dihydroxy-(7E,9E,11Z,13E)-eicosatetraenoate + H(+) <=> lipoxin A4 + NAD(+) [generic compartment 1]. Genes: Hpgd
- N-(5Z,8Z,11Z,14Z-eicosatetraenoyl)-sn-glycero-3-phosphoethanolamine + H2O <=> sn-glycerol 3-phosphate + H(+) + N-(5Z,8Z,11Z,14Z-eicosatetraenoyl)-ethanolamine [generic compartment 1]. Genes: Gde1
- NADH + 18-oxo-resolvin E1 + H(+) <=> NAD(+) + resolvin E1 [generic compartment 1]. Genes: Hpgd
- NADH + 8-oxoresolvin D1 + H(+) <=> NAD(+) + resolvin D1 [generic compartment 1]. Genes: Hpgd
- NADH + 17-oxoresolvin D1 + H(+) <=> NAD(+) + resolvin D1 [generic compartment 1]. Genes: Hpgd
- (E)-pent-3-en-2-one + NADPH + H(+) <=> NADP(+) + pentan-2-one [generic compartment 1]. Genes: Ptgr1
- UDP + 17beta-estradiol 17-O-(beta-D-glucuronate) + H(+) <=> UDP-alpha-D-glucuronate + 17beta-estradiol [generic compartment 1]. Genes: Uggt1 or Ugt2a1 or Ugt2b1 or Ugt2b7 or Ugt2b15
- NADH + 7-oxoresolvin D2 + H(+) <=> NAD(+) + resolvin D2 [generic compartment 1]. Genes: Hpgd
- NADH + 16-oxoresolvin D2 + H(+) <=> NAD(+) + resolvin D2 [generic compartment 1]. Genes: Hpgd
- testosterone <=> 17beta-hydroxy-androst-5-en-3-one [generic compartment 1]. Genes: Hsd3b1
- adenosine 3',5'-bisphosphate + H(+) + androsterone 3alpha-sulfate <=> 3'-phosphoadenylyl sulfate + androsterone [generic compartment 1]. Genes: Sult2a1
- CMP + a ganglioside GQ1c (d18:1(4E)) <=> CMP-N-acetyl-beta-neuraminate + a ganglioside GT1c (d18:1(4E)) [generic compartment 1]. Genes: St3gal4
- diphosphate + pristanoyl-CoA + AMP <=> CoA + ATP + 2,6,10,14-tetramethylpentadecanoate [generic compartment 1]. Genes: Acsl1 or Slc27a2
- 4-hydroxynonanal + NADP(+) <=> NADPH + (E)-4-hydroxynon-2-enal + H(+) [generic compartment 1]. Genes: Ptgr1
- UDP + 3-O-[alpha-D-Xyl-(1->3)-beta-D-GlcA-(1->4)-beta-D-Xyl-(1->4)-Rib-ol-P-Rib-ol-P-3-beta-D-GalNAc-(1->3)-beta-D-GlcNAc-(1->4)-(O-6-P-alpha-D-Man)]-Thr-[protein] <=> UDP-alpha-D-xylose + 3-O-[beta-D-GlcA-(1->3)-beta-D-Xyl-(1->4)-Rib-ol-P-Rib-ol-P-3-beta-D-GalNAc-(1->3)-beta-D-GlcNAc-(1->4)-(O-6-P-alpha-D-Man)]-Thr-[protein] [generic compartment 1]. Genes: Large2
- 3-(2-aminophenyl)-3-oxopropanal + NH4(+) + H2O2 <=> kynuramine + O2 + H2O [generic compartment 1]. Genes: Maoa
- 8-oxo-dATP + H2O <=> diphosphate + 8-oxo-dAMP + H(+) [generic compartment 1]. Genes: Nudt1
- a 5'-end phospho-ribonucleoside in mRNA + a (N(7)-methyl 5'-triphosphoguanosine)-nucleoside <=> a 5'-end (N(7)-methyl 5'-triphosphoguanosine)-ribonucleoside-ribonucleotide in mRNA + H2O [generic compartment 1]. Genes: Dxo
- ADP + (glycyl)(n+1)-glycyl-L-glutamyl-[protein] + phosphate <=> ATP + (glycyl)(n)-glycyl-L-glutamyl-[protein] + glycine [generic compartment 1]. Genes: Ttll10
- NADH + 2-dehydro-3-deoxy-D-gluconate + 2 H(+) <=> NAD(+) + 3-deoxyglucosone + H2O [generic compartment 1]. Genes: Aldh1a1
- NADH + 2 H(+) + (E)-4-hydroxynon-2-enoate <=> NAD(+) + (E)-4-hydroxynon-2-enal + H2O [generic compartment 1]. Genes: Aldh1a1 or Aldh3b1 or Aldh7a1
- malonaldehyde + NAD(+) + H2O <=> NADH + 3-oxopropanoate + 2 H(+) [generic compartment 1]. Genes: Aldh1a1
- 1'-[1-acyl-2-(9-hydroxy-(10E,12Z)-octadecadienoyl)-sn-glycero-3-phospho]-3'-[1,2-diacyl-sn-glycero-3-phospho]-glycerol + H2O <=> 9-hydroxy-(10E,12Z)-octadecadienoate + 1'-[1,2-diacyl-sn-glycero-3-phospho],3'-[1-acyl-sn-glycero-3-phospho]-glycerol [generic compartment 1]. Genes: Pnpla8
- L-threonyl-L-threonine + H2O <=> 2 L-threonine [generic compartment 1]. Genes: Cndp2
- L-threonyl-L-serine + H2O <=> L-threonine + L-serine [generic compartment 1]. Genes: Cndp2
- L-seryl-L-threonine + H2O <=> L-threonine + L-serine [generic compartment 1]. Genes: Cndp2
- L-alanine + L-cysteine <=> L-alanyl-L-cysteine + H2O [generic compartment 1]. Genes: Cndp2
- diphosphate + 2-oxo-AMP + H(+) <=> 2-oxo-ATP + H2O [generic compartment 1]. Genes: Nudt1
- a 1,2-diacyl-sn-glycero-3-phospho-(1'-sn-glycerol) + H2O <=> 2-acyl-sn-glycero-3-phospho-(1'-sn-glycerol) + a fatty acid [generic compartment 1]. Genes: Pla2g15
- AH2 + oxaloacetate <=> (R)-malate + A [generic compartment 1]. Genes: D2hgdh
- adenosine 3',5'-bisphosphate + propanoyl-4'-phosphopantetheine + 2 H(+) <=> propanoyl-CoA + H2O [generic compartment 1]. Genes: Nudt19
- adenosine 3',5'-bisphosphate + 2 H(+) + malonyl-4'-phosphopantetheine <=> malonyl-CoA + H2O [generic compartment 1]. Genes: Nudt19
- adenosine 3',5'-bisphosphate + succinyl-4'-phosphopantetheine + 2 H(+) <=> succinyl-CoA + H2O [generic compartment 1]. Genes: Nudt19
- a 5'-end phospho-ribonucleoside in mRNA + FAD <=> a 5'-end FAD-phospho-ribonucleoside in mRNA + H2O [generic compartment 1]. Genes: Dxo
- a 5'-end phospho-ribonucleoside in mRNA + 3'-dephospho-CoA <=> a 5'-end CoA-ribonucleoside in mRNA + H2O [generic compartment 1]. Genes: Dxo
- adenosine 3',5'-bisphosphate + S-(4,8-dimethylnonanoyl)-4'-phosphopantetheine + 2 H(+) <=> 4,8-dimethylnonanoyl-CoA + H2O [generic compartment 1]. Genes: Nudt19
- adenosine 3',5'-bisphosphate + S-(6Z-octenoyl)-4'-phosphopantetheine + 2 H(+) <=> (6Z)-octenoyl-CoA + H2O [generic compartment 1]. Genes: Nudt19
- adenosine 3',5'-bisphosphate + S-(9Z,12Z,15Z-octadecatrienoyl)-4'-phosphopantetheine + 2 H(+) <=> (9Z,12Z,15Z)-octadecatrienoyl-CoA + H2O [generic compartment 1]. Genes: Nudt19
- adenosine 3',5'-bisphosphate + S-(9Z,12Z-octadecadienoyl)-4'-phosphopantetheine + 2 H(+) <=> (9Z,12Z)-octadecadienoyl-CoA + H2O [generic compartment 1]. Genes: Nudt19
- adenosine 3',5'-bisphosphate + S-(9Z-hexadecenoyl)-4'-phosphopantetheine + 2 H(+) <=> (9Z)-hexadecenoyl-CoA + H2O [generic compartment 1]. Genes: Nudt19
- adenosine 3',5'-bisphosphate + S-(9Z-tetradecenoyl)-4'-phosphopantetheine + 2 H(+) <=> (9Z)-tetradecenoyl-CoA + H2O [generic compartment 1]. Genes: Nudt19
- a 1,2-diacyl-sn-glycero-3-phosphoethanolamine + [protein]-C-terminal L-amino acid-glycine <=> [protein]-C-terminal L-amino acid-glycyl-phosphatidylethanolamide + H2O [generic compartment 1]. Genes: Atg4b
- a 1,2-diacyl-sn-glycero-3-phospho-L-serine + [protein]-C-terminal L-amino acid-glycine <=> [protein]-C-terminal L-amino acid-glycyl-phosphatidylserine + H2O [generic compartment 1]. Genes: Atg4b
- a 5'-end phospho-adenosine-phospho-ribonucleoside in mRNA + FMN <=> a 5'-end FAD-phospho-ribonucleoside in mRNA + H2O [generic compartment 1]. Genes: Nudt2
- a 5'-end phospho-adenosine-phospho-ribonucleoside in mRNA + (R)-4'-phosphopantetheine <=> a 5'-end CoA-ribonucleoside in mRNA + H2O [generic compartment 1]. Genes: Nudt2 or Nudt19
- O(6)-methyl-dGTP + H2O <=> O(6)-methyl-dGMP + diphosphate + H(+) [generic compartment 1]. Genes: Nudt1
- N(6)-methyl-dAMP + diphosphate + H(+) <=> N(6)-methyl-dATP + H2O [generic compartment 1]. Genes: Nudt1
- N(6)-methyl-ATP + H2O <=> diphosphate + H(+) + N(6)-methyl-AMP [generic compartment 1]. Genes: Nudt1
- CoA + a long-chain fatty acid <=> a long-chain fatty acyl-CoA + H2O [generic compartment 1]. Genes: Abcd3
- hexadecanedioyl-CoA + H2O <=> hexadecanedioate + CoA + H(+) [generic compartment 1]. Genes: Abcd3
- S-adenosyl-L-homocysteine + N(6)-methyl-L-lysyl(8)-[histone H2AZ] <=> S-adenosyl-L-methionine + L-lysyl(8)-[histone H2AZ] [generic compartment 1]. Genes: Setd6
- UDP + 3-O-{beta-D-galactosyl-(1->3)-[beta-D-galactosyl-(1->4)-6-O-sulfo-N-acetyl-beta-D-glucosaminyl-(1->6)]-N-acetyl-alpha-D-galactosaminyl}-L-threonyl-[protein] <=> UDP-alpha-D-galactose + 3-O-{beta-D-galactosyl-(1->3)-[6-O-sulfo-N-acetyl-beta-D-glucosaminyl-(1->6)]-N-acetyl-alpha-D-galactosaminyl}-L-threonyl-[protein] [generic compartment 1]. Genes: B4galt4
- adenosine 3',5'-bisphosphate + 3,3',5'-triiodo-L-thyronine sulfate + H(+) <=> 3'-phosphoadenylyl sulfate + 3,3',5'-triiodo-L-thyronine [generic compartment 1]. Genes: Sult1b1
- adenosine + a 3'-end 2',3'-cyclophospho-uridine-RNA <=> a 3'-end uridylyl-adenosine-RNA [generic compartment 1]. Genes: Usb1
- UDP + 3-O-{beta-D-GlcA-(1->[3)-alpha-D-Xyl-(1->3)-beta-D-GlcA-(1->](n)-4)-beta-D-Xyl-(1->4)-Rib-ol-P-Rib-ol-P-3-beta-D-GalNAc-(1->3)-beta-D-GlcNAc-(1->4)-O-6-P-alpha-D-Man}-L-Thr-[protein] <=> UDP-alpha-D-glucuronate + 3-O-{(1->[3)-alpha-D-Xyl-(1->3)-beta-D-GlcA-(1->](n)-4)-beta-D-Xyl-(1->4)-Rib-ol-P-Rib-ol-P-3-beta-D-GalNAc-(1->3)-beta-D-GlcNAc-(1->4)-O-6-P-alpha-D-Man}-L-Thr-[protein] [generic compartment 1]. Genes: Large2
- (R)-2-hydroxyhexadecanoate + O2 <=> 2-oxohexadecanoate + H2O2 [generic compartment 1]. Genes: Hao1 or Hao2
- UDP + 3-O-{beta-D-galactosyl-(1->3)-[beta-D-galactosyl-(1->4)-6-O-sulfo-N-acetyl-beta-D-glucosaminyl-(1->6)]-N-acetyl-alpha-D-galactosaminyl}-L-seryl-[protein] <=> UDP-alpha-D-galactose + 3-O-{beta-D-galactosyl-(1->3)-[6-O-sulfo-N-acetyl-beta-D-glucosaminyl-(1->6)]-N-acetyl-alpha-D-galactosaminyl}-L-seryl-[protein] [generic compartment 1]. Genes: B4galt4
- H(+) + presqualene phosphate + phosphate <=> presqualene diphosphate + H2O [generic compartment 1]. Genes: Plpp6
- (2E,6E,10E)-geranylgeraniol + phosphate <=> (2E,6E,10E)-geranylgeranyl phosphate + H2O [generic compartment 1]. Genes: Plpp6
- presqualene alcohol + phosphate <=> presqualene phosphate + H2O [generic compartment 1]. Genes: Plpp6
- GDP + an alpha-Neu5Ac-(2->3)-beta-D-Gal-(1->4)-beta-D-GlcNAc-(1->3)-beta-D-Gal-(1->4)-[alpha-L-Fuc-(1->3)]-beta-D-GlcNAc derivative <=> an alpha-Neu5Ac-(2->3)-beta-D-Gal-(1->4)-beta-D-GlcNAc-(1->3)-beta-D-Gal-(1->4)-beta-D-GlcNAc derivative + GDP-beta-L-fucose [generic compartment 1]. Genes: Fut4 or Fut9
- reduced [NADPH--hemoprotein reductase] + a 14alpha-methyl steroid + O2 <=> oxidized [NADPH--hemoprotein reductase] + a 14alpha-hydroxymethyl steroid + H2O [generic compartment 1]. Genes: Cyp51
- reduced [NADPH--hemoprotein reductase] + a 14alpha-hydroxymethyl steroid + O2 <=> oxidized [NADPH--hemoprotein reductase] + a 14alpha-formyl steroid + 2 H2O [generic compartment 1]. Genes: Cyp51
